A KEGG organism pathway
Organism: Chromobacterium paludis (Prokaryotes > Bacteria > Betaproteobacteria > Chromobacterium)
Genes are placed on KEGG's reference pathway by orthology. The organism may not use every step.

## Reactions
- 3-Chloro-2-methyldienelactone => 3-Chloro-2-methylmaleylacetate. 3-Chloro-2-methyldienelactone + H2O <=> 3-Chloro-2-methylmaleylacetate (R09220, EC 3.1.1.45). Catalysed by carboxymethylenebutenolidase: FYK34_10360.
- 2-Chloro-5-methyl-cis-dienelactone => 2-Chloro-5-methylmaleylacetate. 2-Chloro-5-methyl-cis-dienelactone + H2O <=> 2-Chloro-5-methylmaleylacetate (R09222, EC 3.1.1.45). Catalysed by carboxymethylenebutenolidase: FYK34_10360.

Name of this pathway: Toluene degradation - Chromobacterium paludis
KEGG pathway chrm00623
Class: Metabolism > Xenobiotics biodegradation and metabolism
